A KEGG organism pathway
Organism: Corynebacterium mustelae (Prokaryotes > Bacteria > Actinomycetota > Corynebacterium)
Projected from a reference pathway through KEGG orthologs, so not all of it need apply to this organism.

Reaction sequence 1:
(1) D-Fructose 6-phosphate <=> D-Mannose 6-phosphate. D-Mannose 6-phosphate <=> D-Fructose 6-phosphate (R00772, EC 5.3.1.8). Catalysed by mannose-6-phosphate isomerase: manA (CMUST_03840).
(2) D-Mannose 6-phosphate <=> D-Mannose 1-phosphate (R01818, EC 5.4.2.8). Catalysed by phosphomannomutase: CMUST_13320, CMUST_03335, manB (CMUST_03830).
(3) D-Mannose 1-phosphate => GDP-mannose. GTP + D-Mannose 1-phosphate <=> Diphosphate + GDP-mannose (R00885, EC 2.7.7.13). Catalysed by mannose-1-phosphate guanylyltransferase: manC (CMUST_03805).

Further reactions:
  D-Fructose => D-Fructose 6-phosphate. ATP + D-Fructose <=> ADP + D-Fructose 6-phosphate (R00760, EC 2.7.1.4). Catalysed by fructokinase: CMUST_13355.
  D-Fructose 6-phosphate => D-Fructose 1,6-bisphosphate. ATP + D-Fructose 6-phosphate <=> ADP + D-Fructose 1,6-bisphosphate (R00756, EC 2.7.1.11). Catalysed by ATP-dependent phosphofructokinase / diphosphate-dependent phosphofructokinase: pfkA (CMUST_06930).
  D-Fructose 1,6-bisphosphate => D-Fructose 6-phosphate. D-Fructose 1,6-bisphosphate + H2O <=> D-Fructose 6-phosphate + Orthophosphate (R00762, EC 3.1.3.11). Catalysed by fructose-1,6-bisphosphatase II: glpX (CMUST_05625).
  D-Fructose 6-phosphate <=> D-Fructose 1,6-bisphosphate. Diphosphate + D-Fructose 6-phosphate <=> Orthophosphate + D-Fructose 1,6-bisphosphate (R00764, EC 2.7.1.90). Catalysed by ATP-dependent phosphofructokinase / diphosphate-dependent phosphofructokinase: pfkA.
  D-Fructose 1,6-bisphosphate <=> D-Glyceraldehyde 3-phosphate. D-Fructose 1,6-bisphosphate <=> Glycerone phosphate + D-Glyceraldehyde 3-phosphate (R01068, EC 4.1.2.13). Catalysed by fructose-bisphosphate aldolase, class II: fba (CMUST_13625).
  D-Glyceraldehyde 3-phosphate <=> Glycerone phosphate (R01015, EC 5.3.1.1). Catalysed by triosephosphate isomerase (TIM): tpiA (CMUST_08425).
  D-Fructose 1-phosphate <=> Glycerone phosphate + D-Glyceraldehyde (R02568, EC 4.1.2.13). Catalysed by fructose-bisphosphate aldolase, class II: fba.
  D-Fructose 1-phosphate => D-Fructose 1,6-bisphosphate. ATP + D-Fructose 1-phosphate <=> ADP + D-Fructose 1,6-bisphosphate (R13203, EC 2.7.1.56). Catalysed by 1-phosphofructokinase: CMUST_09050.
  D-Fructose => D-Fructose 1-phosphate. Protein N(pi)-phospho-L-histidine + D-Fructose <=> Protein histidine + D-Fructose 1-phosphate (R03232, EC 2.7.1.202). Catalysed by fructose PTS system EIIBC or EIIC component: CMUST_09055.
  L-Rhamnulose => L-Rhamnulose 1-phosphate. ATP + L-Rhamnulose <=> ADP + L-Rhamnulose 1-phosphate (R03014, EC 2.7.1.5). Catalysed by rhamnulokinase: rhaB2 (CMUST_02305).
  L-Fucose <=> L-Fuculose (R03163, EC 5.3.1.25, 5.3.1.3). Catalysed by L-fucose/D-arabinose isomerase: fucI (CMUST_02300).
  L-Fuculose 1-phosphate => (S)-Lactaldehyde + Glycerone phosphate. L-Fuculose 1-phosphate <=> Glycerone phosphate + (S)-Lactaldehyde (R02262, EC 4.1.2.17). Catalysed by L-fuculose-phosphate aldolase: fucA (CMUST_02310), CMUST_11825.
  D-Allose 6-phosphate <=> D-Allulose 6-phosphate (R09030, EC 5.3.1.6). Catalysed by ribose 5-phosphate isomerase B: rpiB (CMUST_12195).

The pathway described above: Fructose and mannose metabolism - Corynebacterium mustelae
KEGG pathway cmv00051
Class: Metabolism > Carbohydrate metabolism

Modules complete in this genome:
  GDP-Man biosynthesis, Fru-6P => GDP-Man (M01000)
